Organism: Marchantia polymorpha

Inferred computationally, by protein orthology, from the curated rice pathway; names of forms and residue numbers follow that pathway's proteins.

Steps (the source gives no order):

Step 1: Formation of L-Asn catalyzed by asparagine synthase
Reaction: L-Gln + L-Asp + ATP + H2O → PPi + L-Glu + L-Asn + AMP
Compartment: cytosol
Catalysed by: Mp4g12520, asparagine synthase (glutamine-hydrolyzing) activity (EC 6.3.5.4)
Where:
  L-Gln = L-glutamine zwitterion
  L-Asp = L-aspartate(1-)
  L-Glu = L-glutamate(1-)
  L-Asn = L-asparagine zwitterion
Follows, from another pathway: Aspartate aminotransferase

Step 2: Aspartate--ammonia ligase
Reaction: L-Asp + NH3 + ATP → PPi + L-Asn + AMP
Compartment: cytosol
Catalysed by: Mp4g12520, aspartate-ammonia ligase activity (EC 6.3.1.1)

Genes (1): Mp4g12520

These steps make up the pathway: Asparagine biosynthesis III
Plant Reactome R-MPO-1119354; GO: L-asparagine biosynthetic process (GO:0070981)

Parent pathway: Amino acid biosynthesis